phospholipid remodeling (phosphatidylcholine, yeast)

Organism: Zea mays CML333
Source: MaizeGDB_E2P2_CML333 E2P2 pathway table (computationally predicted pathway/genome database)

Identifier: PWY-7416
Pathway class: Phosphatidylcholine Biosynthesis
Linked pathways: 1,2-dipalmitoyl-phosphatidylcholine -> phosphatidylcholine biosynthesis V
Evidence in the reference record: experimental
References: PMID 22345606, 14321173, 31173, 14413818, 17726007, 16339082, 22090344, 19608739, 7871882, 16135509, 16267052, 20332534, 9930410, 15588229

Summary (from the reference record of this pathway):
The homeostasis of glycerophospholipids constitutes an indispensable element for buildup, maintenance and component dynamics of cell membranes in all organisms. The many different phospholipid molecular species found in yeast basically vary in their composition of fatty acids esterified to the sn-1 and sn-2 position of a phosphorylated glycerol and a head group which can either be a choline, ethanolamine, L-serine, myo-inositol or the one phospholipid without a head group, i.e. phosphatidate (for example 1-18:1-2-18:1-phosphatidylethanolamine) [PMID 14321173, 22345606]. After the de novo synthesis of phospholipids in the Kennedy pathway (see diacylglycerol and triacylglycerol biosynthesis, phosphatidylcholine biosynthesis I) glycerophospholipids can be degraded (see triacylglycerol degradation, phospholipids degradation) and remodeled (this pathway; see also phospholipid remodeling (phosphatidylethanolamine) and phospholipid remodeling (phosphatidate, yeast)). The latter has been proposed by William E.M. Lands [PMID 14413818] who describes in the eponymous 'Lands cycle' a de-acylation-re-acylation process of phospholipids typically characterized by saturated acyl chains at the sn-1 and unsaturated acyl chains at the sn-2 position [PMID 7871882].

This remodeling process starts with the de-acylation at the sn-2 position of phospholipids catalyzed by phospholipases (e.g. phospholipase A2) generating the corresponding lyso-phospholipids. The resulting lyso-phospholipids represent the substrates for acyl-CoA dependent lyso-phospholipid acyltransferases or phospholipid transacylases which can re-acylate the sn-2 position. Generally, the Lands cycle constitutes an exchange of fatty acids at the sn-2 position which is an substantial factor in the maintenance of the homeostasis of phospholipids [PMID 17010666]. This de- and re-acylation process translates into many physiological functions, for example increasing membrane fluidity through a higher percentage of unsaturated acyl chains, re-esterification of exogenous lyso-phospholipids [PMID 17726007], buffering excess toxic fatty acids [PMID 22090344, 19608739] and maintenance of the intrinsic membrane curvature necessary to preserve membrane integrity [PMID 16339082, 31173].

In the phosphatidylcholine remodeling pathway the de-acylation of 1,2-dipalmitoyl-phosphatidylcholine is catalyzed by the phospholipase A2 activity of the triacylglycerol lipase TGL4p [PMID 16135509, 16267052, 20332534] whereas the re-acylation of 1-16:0-2-lysophosphatidylcholine is carried out by the acyl-CoA dependent lyso-phosphatidylcholine acyltransferase (TAZ1p) [PMID 9930410, 15588229]. Phosphatidylcholine (PC) is a very dominant phospholipid species in membranes of most eukaryotic organisms [PMID 17010666] and as such its homeostasis must be under a very tight control to ensure the proper functioning of cell membranes [PMID 16339082].

Reaction steps:
1. 1,2-dipalmitoyl-phosphatidylcholine + H2O => 1-16:0-2-lysophosphatidylcholine + palmitate + H+ (EC 3.1.1.4; RXN-15065)
   enzyme: phospholipase A2, encoded by Zm00026ab010960, Zm00026ab011370, Zm00026ab018930, Zm00026ab025080, Zm00026ab031480, Zm00026ab037700, Zm00026ab037710, Zm00026ab037720, Zm00026ab037730, Zm00026ab051040, Zm00026ab051050, Zm00026ab054700, Zm00026ab059870, Zm00026ab096680, Zm00026ab096700, Zm00026ab100930, Zm00026ab110340, Zm00026ab114680, Zm00026ab114780, Zm00026ab114790, Zm00026ab114800, Zm00026ab114810, Zm00026ab136430, Zm00026ab147290, Zm00026ab168200, Zm00026ab187730, Zm00026ab192660, Zm00026ab199540, Zm00026ab202070, Zm00026ab218770, Zm00026ab221210, Zm00026ab227180, Zm00026ab292340, Zm00026ab302980, Zm00026ab317660
   follows step 2
2. 1-16:0-2-lysophosphatidylcholine + palmitoyl-CoA <=> 1,2-dipalmitoyl-phosphatidylcholine + coenzyme A (EC 2.3.1.23; RXN-15066)
   enzyme: 1-acylglycerophosphocholine O-acyltransferase, encoded by Zm00026ab252890, Zm00026ab357950, Zm00026ab366820, Zm00026ab405700, Zm00026ab436150
   follows step 3
3. a phosphatidylcholine + a 1,2-diacyl-sn-glycerol => a triacyl-sn-glycerol + a 2-lysophosphatidylcholine (EC 2.3.1.158; RXN-1641)
   enzyme: phospholipid:diacylglycerol acyltransferase, encoded by Zm00026ab028100, Zm00026ab087910, Zm00026ab092180, Zm00026ab100260, Zm00026ab148820, Zm00026ab261520, Zm00026ab318160, Zm00026ab335020, Zm00026ab362260, Zm00026ab442670

Genes (50): Zm00026ab010960, Zm00026ab011370, Zm00026ab018930, Zm00026ab025080, Zm00026ab031480, Zm00026ab037700, Zm00026ab037710, Zm00026ab037720, Zm00026ab037730, Zm00026ab051040, Zm00026ab051050, Zm00026ab054700, Zm00026ab059870, Zm00026ab096680, Zm00026ab096700, Zm00026ab100930, Zm00026ab110340, Zm00026ab114680, Zm00026ab114780, Zm00026ab114790, Zm00026ab114800, Zm00026ab114810, Zm00026ab136430, Zm00026ab147290, Zm00026ab168200, Zm00026ab187730, Zm00026ab192660, Zm00026ab199540, Zm00026ab202070, Zm00026ab218770, Zm00026ab221210, Zm00026ab227180, Zm00026ab292340, Zm00026ab302980, Zm00026ab317660, Zm00026ab252890, Zm00026ab357950, Zm00026ab366820, Zm00026ab405700, Zm00026ab436150, Zm00026ab028100, Zm00026ab087910, Zm00026ab092180, Zm00026ab100260, Zm00026ab148820, Zm00026ab261520, Zm00026ab318160, Zm00026ab335020, Zm00026ab362260, Zm00026ab442670
